One subsystem of EMBL GEMs Mucilaginibacter pineti 47C3B, a genome-scale metabolic model of Mucilaginibacter pineti 47C3B: 5 reactions and 6 genes.
The model file names no subsystems; reactions are grouped by the subsystem or pathway that their identifiers have in BiGG, VMH, KEGG or MetaCyc, so a group may be only a fragment of its pathway.

- L-Glutamine + H2O → L-Glutamate + Ammonium in the periplasm. Glutaminase (EC 6.3.5.5), encoded by WP_091156072.1.
- ATP + L-Glutamate + Ammonium → ADP + L-Glutamine + H+ + Phosphate in the cytosol. Glutamine synthetase (EC 6.3.1.2), encoded by WP_091149613.1 or WP_091152766.1.
- 2-Oxoglutarate + L-Glutamine + H+ + NADPH → 2 L-Glutamate + NADP+ in the cytosol. Glutamate synthase (NADPH) (EC 1.4.1.13), encoded by WP_091144466.1 and WP_091144469.1.
- L-Glutamate + H2O + NAD+ → 2-Oxoglutarate + H+ + NADH + Ammonium in the cytosol. Glutamate dehydrogenase  NAD (EC 1.4.1.4), encoded by WP_091146971.1.
- L-Glutamate + H2O + NADP+ ⇌ 2-Oxoglutarate + H+ + NADPH + Ammonium in the cytosol. Glutamate dehydrogenase (NADP) (EC 1.4.1.4), encoded by WP_091146971.1.

Genes: WP_091149613.1, WP_091152766.1, WP_091146971.1, WP_091156072.1, WP_091144466.1, WP_091144469.1

Subsystem: Glutamate metabolism